Organism: Lotus japonicus
Source: MapMan bin assignment (MapMan store resource 543)

Genes assigned to this bin (10):
lotjagi1g1v0080000, lotjagi1g1v0558200, lotjagi1g1v0691400, lotjagi2g1v0359700, lotjagi2g1v0434500, lotjagi3g1v0162900, lotjagi3g1v0210700, lotjagi4g1v0427400, lotjagi5g1v0274800, lotjagi6g1v0071300

MapMan bin: Solute transport > channels > MIP family > plasma membrane intrinsic protein (PIP)
Identifier: 24.3.1.2
Parent bin: Solute transport > channels > MIP family
